Fatty acid activation in Bathymodiolus platifrons methanotrophic gill symbiont HPD1508 B01 01
Subsystem of EMBL GEMs Bathymodiolus platifrons methanotrophic gill symbiont HPD1508 B01 01, a genome-scale metabolic model of Bathymodiolus platifrons methanotrophic gill symbiont HPD1508 B01 01. It holds 3 reactions and 2 genes.
The model file names no subsystems; reactions are grouped by the subsystem or pathway that their identifiers have in BiGG, VMH, KEGG or MetaCyc, so a group may be only a fragment of its pathway.

1. Fatty acid  CoA ligase  hexadecanoate, EC 6.2.1.3
   ATP + CoA + Hexadecanoate (n-C16:0) => AMP + Palmitoyl-CoA (n-C16:0CoA) + Diphosphate  (cytosol)
   Genes: WP_087868640.1 or WP_087869737.1

2. Fatty acid  CoA ligase  hexadecenoate
   ATP + CoA + Hexadecenoate (n-C16:1) => AMP + Hexadecenoyl-CoA (n-C16:1CoA) + Diphosphate  (cytosol)
   Genes: WP_087868640.1 or WP_087869737.1

3. Fatty acid  CoA ligase  octadecenoate
   ATP + CoA + Octadecenoate (n-C18:1) => AMP + Octadecenoyl-CoA (n-C18:1CoA) + Diphosphate  (cytosol)
   Genes: WP_087868640.1 or WP_087869737.1